Receptor: K4DHJ5
Organism: Solanum lycopersicum

Ligands in cell-cell communication lists:
K4C250: listed by PlantPhoneDB; from orthologs